Lipoic acid metabolism - Desulfomicrobium orale
KEGG pathway doa00785
Organism: Desulfomicrobium orale (Prokaryotes > Bacteria > Thermodesulfobacteriota > Desulfomicrobium)
Derived from the reference map by orthology, which does not show that the pathway is active here.
Class: Metabolism > Metabolism of cofactors and vitamins

## Glycine cleavage system (module M00621, complete in this genome)
1) Glycine + Lipoylprotein <=> [Protein]-S8-aminomethyldihydrolipoyllysine + CO2 (R03425, EC 1.4.4.2). Catalysed by glycine cleavage system P protein (glycine dehydrogenase) subunit 1: AXF15_09550; glycine cleavage system P protein (glycine dehydrogenase) subunit 2: AXF15_09545.
2) [Protein]-S8-aminomethyldihydrolipoyllysine + Tetrahydrofolate <=> Dihydrolipoylprotein + 5,10-Methylenetetrahydrofolate + Ammonia (R04125, EC 2.1.2.10). Catalysed by glycine cleavage system T protein (aminomethyltransferase): AXF15_07945.
3) Dihydrolipoylprotein <=> Lipoylprotein. Dihydrolipoylprotein + NAD+ <=> Lipoylprotein + NADH + H+ (R03815, EC 1.8.1.4). Catalysed by dihydrolipoyl dehydrogenase: AXF15_04175.
4) From the substrate of step 2: Glycine + Tetrahydrofolate => Ammonia + 5,10-Methylenetetrahydrofolate. Glycine + Tetrahydrofolate + NAD+ <=> 5,10-Methylenetetrahydrofolate + Ammonia + CO2 + NADH + H+ (R01221, EC 1.4.1.27). Catalysed by glycine cleavage system P protein (glycine dehydrogenase) subunit 1: AXF15_09550; glycine cleavage system P protein (glycine dehydrogenase) subunit 2: AXF15_09545; dihydrolipoyl dehydrogenase: AXF15_04175; glycine cleavage system T protein (aminomethyltransferase): AXF15_07945; glycine cleavage system H protein: AXF15_09555, AXF15_04170.

## Further reactions
Enzyme N6-(dihydrolipoyl)lysine <=> Enzyme N6-(lipoyl)lysine. Enzyme N6-(dihydrolipoyl)lysine + NAD+ <=> Enzyme N6-(lipoyl)lysine + NADH + H+ (R07618, EC 1.8.1.4). Catalysed by dihydrolipoyl dehydrogenase: AXF15_04175.
(R)-Lipoate => Lipoyl-AMP. ATP + (R)-Lipoate <=> Diphosphate + Lipoyl-AMP (R07770, EC 6.3.1.20). Catalysed by lipoate---protein ligase: AXF15_03915.
Octanoic acid => [Lipoyl-carrier protein E2]-N6-octanoyl-L-lysine. ATP + Octanoic acid + Lipoyl-carrier protein E2 <=> [Lipoyl-carrier protein E2]-N6-octanoyl-L-lysine + AMP + Diphosphate (R12429, EC 6.3.1.20). Catalysed by lipoate---protein ligase: AXF15_03915.
(R)-Lipoate => Lipoylprotein. ATP + (R)-Lipoate + Glycine cleavage system H <=> Lipoylprotein + AMP + Diphosphate (R12433, EC 6.3.1.20). Catalysed by lipoate---protein ligase: AXF15_03915.
Dihydrolipoate => Dihydrolipoyl-AMP. ATP + Dihydrolipoate <=> Dihydrolipoyl-AMP + Diphosphate (R12434). Catalysed by lipoate---protein ligase: AXF15_03915.
(R)-Lipoate => Enzyme N6-(lipoyl)lysine. ATP + (R)-Lipoate + Lipoyl-carrier protein E2 <=> Enzyme N6-(lipoyl)lysine + AMP + Diphosphate (R12449, EC 6.3.1.20). Catalysed by lipoate---protein ligase: AXF15_03915.

## Modules complete in this genome
Glycine cleavage system (M00621)
Pyruvate oxidation, pyruvate => acetyl-CoA (M00307)
